A KEGG organism pathway
Organism: Actinotignum urinale (Prokaryotes > Bacteria > Actinomycetota > Actinotignum)
Derived from the reference map by orthology, which does not show that the pathway is active here.
Only part of this genome's gene assignments is listed here.

## Reactions
Chorismate => Anthranilate. Chorismate + L-Glutamine <=> Anthranilate + Pyruvate + L-Glutamate (R00986, EC 4.1.3.27). Catalysed by anthranilate synthase component I: CJ184_003890; anthranilate synthase component II: CJ184_003895.

This pathway is Phenazine biosynthesis - Actinotignum urinale.
KEGG pathway auu00405
Class: Metabolism > Biosynthesis of other secondary metabolites
